# O-Antigen repeat unit biosynthesis - Ewingella americana
KEGG pathway eame00542
Organism: Ewingella americana (Prokaryotes > Bacteria > Enterobacteria > Ewingella)
The steps and any description are KEGG's general ones. This genome's genes are matched to them by orthology.
Class: Metabolism > Glycan biosynthesis and metabolism

O-antigen is a repetitive glycan polymer synthesized as the most variable part in the lipopolysaccharide (LPS) biosynthesis (map00541). Structural diversity of O-antigen repeat units results from genetic diversity as summarized here for completely sequenced Escherichia coli genomes, many of which are for pathogenic strains.

Genes
wecA (GXP68_20385): UDP-N-acetylglucosamine--undecaprenyl-phosphate N-acetylglucosaminephosphotransferase [K02851; EC 2.7.8.33, 2.7.8.35]
